Organism: Durio zibethinus
Source: MapMan bin assignment (PLAZA 5.0)

Genes assigned to this bin (1):
- Duzib128G0786

MapMan bin: Cell cycle organisation > organellar DNA replication > DNA gyrase complex > subunit B
Identifier: 13.5.3.2
Parent bin: Cell cycle organisation > organellar DNA replication > DNA gyrase complex
